Organism: Qingshengfaniella alkalisoli LN3S51, genome GCF_007855645.1 (Alphaproteobacteria); 10 of 18 orthologous groups of one pathway present.

- Glk, Glucokinase (COG0837; EC 2.7.1.2): FPZ52_RS03235 (WP_146363655.1, 317 aa)
- Pgi, Glucose-6-phosphate isomerase (COG0166; EC 5.3.1.9): FPZ52_RS03550 (WP_146363773.1, 537 aa)
- RbsK, 6-phosphofructokinase, ribokinase family (COG0524; EC 2.7.1.11): FPZ52_RS04845 (WP_146364229.1, 296 aa), FPZ52_RS08440 (WP_276617436.1, 312 aa), FPZ52_RS08935 (WP_240804333.1, 330 aa), FPZ52_RS10470 (WP_146365374.1, 292 aa), FPZ52_RS11540 (WP_146365780.1, 314 aa), FPZ52_RS13350 (WP_146366078.1, 294 aa), FPZ52_RS14665 (WP_146366355.1, 302 aa)
- FbaB, Fructose bisphosphate aldolase, class IA (COG1830; EC 4.1.2.13): FPZ52_RS03170 (WP_146363631.1, 309 aa), FPZ52_RS12460 (WP_146365931.1, 280 aa)
- TpiA, Triosephosphate isomerase (COG0149; EC 5.3.1.1): FPZ52_RS05560 (WP_146364494.1, 247 aa)
- GapA, Glyceraldehyde-3-phosphate dehydrogenase (COG0057; EC 1.2.1.12): FPZ52_RS03810 (WP_146363867.1, 331 aa), FPZ52_RS05265 (WP_146364386.1, 334 aa), FPZ52_RS05270 (WP_146364388.1, 334 aa), FPZ52_RS12820 (WP_146365995.1, 332 aa)
- Pgk, 3-phosphoglycerate kinase (COG0126; EC 2.7.2.3): FPZ52_RS03175 (WP_146363633.1, 396 aa)
- GpmI, Phosphoglycerate mutase, BPG-independent (COG0696; EC 5.4.2.12): FPZ52_RS16350 (WP_146366673.1, 506 aa)
- Eno, Enolase (COG0148; EC 4.2.1.11): FPZ52_RS03555 (WP_146363775.1, 425 aa)
- PykF, Pyruvate kinase (COG0469; EC 2.7.1.40): FPZ52_RS02540 (WP_146363396.1, 481 aa)
Not found in this genome: Hxk (COG5026), OxdD (COG2140), PfkA (COG0205), Pfk2 (COG4809), Fba (COG0191), Fba1 (COG3588), GpmA (COG0588), ApgM (COG3635)

Pathway or system: Glycolysis.
